Exchange and demand reactions in Streptococcus shenyangsis
Subsystem of 2589786.3 (emmamglass/ProbioticsAndWomensHealth), a genome-scale metabolic model of Streptococcus shenyangsis. It holds 52 reactions.

Boundary reactions, extracellular, both ways: Phosphate; Fe2+; Mn2+; Mg; Na+; Tetrathionate; Ca2+; Co2+; Cl-; Oxaloacetate; L-Malate; Nicotinamide; PAN; Folate; L-Valine; Riboflavin; Pyridoxol; BIOT; Orotate; L-Proline; Adenosine; L-Cysteine; L-Methionine; L-Leucine; Thyminose; L-Histidine; K+; L-Glutamate; Citrulline; Thiamin; L-Phenylalanine; H+; D-glucose-6-phosphate; H2O; methymenaquinol 7; Citrate; Sulfite; L-Alanine; L-Arginine; L-Asparagine; L-Aspartate; L-Glutamine; Glycine; L-Isoleucine; L-Lysine; L-Serine; L-Threonine; L-Tryptophan; L-Tyrosine; D-Glucose; N2.

Boundary reactions, cytosol, leaves the system: Biomass.